Biotin biosynthesis in Pelodictyon luteolum DSM 273

Genome GCF_000012485.1 (Chlorobiota); 6 of 8 orthologous groups present.

- UbiE, Ubiquinone/menaquinone biosynthesis C-methylase UbiE/MenG (COG2226): PLUT_RS08645 (WP_238974579.1, 314 aa), PLUT_RS08765 (WP_157858174.1, 242 aa), PLUT_RS09540 (WP_203415229.1, 290 aa), PLUT_RS09550 (WP_011358572.1, 276 aa)
- BioF, 7-keto-8-aminopelargonate synthetase (COG0156; EC 2.3.1.47): PLUT_RS01340 (WP_011357020.1, 400 aa), PLUT_RS10690 (WP_011358781.1, 388 aa)
  6-carboxyhexanoyl-[ACP] + L-alanine + H(+) = (8S)-8-amino-7-oxononanoate + holo-[ACP] + CO2
- BioA, Adenosylmethionine-8-amino-7-oxononanoate aminotransferase (COG0161; EC 2.6.1.62): PLUT_RS10670 (WP_011358777.1, 427 aa)
  (8S)-8-amino-7-oxononanoate + S-adenosyl-L-methionine = S-adenosyl-4-methylsulfanyl-2-oxobutanoate + (7R,8S)-7,8-diammoniononanoate
- BioD, Dethiobiotin synthetase (COG0132; EC 6.3.3.3): PLUT_RS10675 (WP_011358778.1, 231 aa)
  (7R,8S)-7,8-diammoniononanoate + CO2 + ATP = (4R,5S)-dethiobiotin + ADP + phosphate + 3 H(+)
- BioB, Biotin synthase (COG0502; EC 2.8.1.6): PLUT_RS10695 (WP_011358782.1, 340 aa)
  (4R,5S)-dethiobiotin + (sulfur carrier)-SH + 2 reduced [2Fe-2S]-[ferredoxin] + 2 S-adenosyl-L-methionine = (sulfur carrier)-H + biotin + 2 5'-deoxyadenosine + 2 L-methionine + 2 oxidized [2Fe-2S]-[ferredoxin]
- BirA2, Biotin-protein ligase (COG0340; EC 6.3.4.15): PLUT_RS10700 (WP_011358783.1, 326 aa)
  biotin + L-lysyl-[protein] + ATP = N(6)-biotinyl-L-lysyl-[protein] + AMP + diphosphate + H(+)
Not found in this genome: CypX (COG2124), BioW (COG1424)
